Pathway: Hippo signaling pathway - fly - Cercocebus atys (sooty mangabey)
KEGG pathway caty04391
Organism: Cercocebus atys (sooty mangabey) (Eukaryotes > Animals > Mammals > Primates)
Derived from the reference map by orthology, which does not show that the pathway is active here.
Class: Environmental Information Processing > Signal transduction

Hippo signaling is an evolutionarily conserved signaling pathway that controls organ size during development from flies to humans. The core of the drosophila pathway is a kinase cascade consisting of four proteins including Hippo, Salvador, Warts and Mats. Upon activation by stimuli such as high cell density in cell culture, the Hippo pathway kinase cascade phosphorylates and inhibits the transcriptional co-activator Yorkie, thereby promoting cell apoptosis and restricting organ size overgrowth. When the Hippo pathway is inactivated, Yorkie translocates into the nucleus to bind to transcriptional factors to promote cell growth and proliferation.

## Interactions and regulation (reference wiring, genes placed by orthology)
* Key: -> activation, -| inhibition, => induced expression, =| repressed expression, --- binding, -+- dissociation, ..> indirect effect, -/- lost interaction, ... state change.
* FJX1 -| DCHS1/DCHS2
* DCHS1/DCHS2 --- FAT4
* 105573173 [CSNK1E] -> FAT4 (phosphorylation)
* LIX1L -> FAT4
* LLGL2/LLGL1 -| PRKCI
* PRKCI -> RASSF4/RASSF2 (indirect effect)
* RASSF4/RASSF2 -| STK3
* STK3 -> LATS1/LATS2; MOB1B/MOB1A (phosphorylation)
* LATS1/LATS2 -| YAP1 (phosphorylation)
* ACTG1 group (ACTG1, ACTB, 105574978 [ACTB_G1], 105577106 [ACTB_G1]) -| LATS1/LATS2 (indirect effect)
* RERE --- FAT4
* FJX1 -> FAT4
* TP63 -> STK3
* MAPK10/MAPK9/MAPK8 -| LATS1/LATS2 (indirect effect)
* NF2 --- WWC1
* NF2 -> SAV1
* WWC1 -> SAV1
* the complex of YAP1 + TEAD4 group (TEAD4, TEAD3, TEAD2, TEAD1) => CCNE1/CCNE2; MYC; WWC1; FJX1; CRB1/CRB2; WNT1
* CRB1/CRB2 --- CRB1/CRB2
* LIMD1/WTIP/AJUBA -| SAV1; LATS1/LATS2
* LLGL2/LLGL1 -| YAP1 (indirect effect)
* the complex of TSHZ3/TSHZ2/TSHZ1 + YAP1 => MYC

## Genes
* WNT1 (105580466): proto-oncogene Wnt-1 [K03209]
* PPP2R1B (105588701): serine/threonine-protein phosphatase 2A 65 kDa regulatory subunit A beta isoform isoform X1 [K03456]
* PPP2R1A (105595396): serine/threonine-protein phosphatase 2A 65 kDa regulatory subunit A alpha isoform [K03456]
* PARD3 (105597005): partitioning defective protein 3 [K04237]
* PPP2R2A (105579187): serine/threonine-protein phosphatase 2A 55 kDa regulatory subunit B alpha isoform isoform X1 [K04354]
* PPP2R2C (105585423): protein phosphatase 2, regulatory subunit B, gamma isoform X1 [K04354]
* PPP2R2D (105599017): serine/threonine-protein phosphatase 2A 55 kDa regulatory subunit B delta isoform isoform X1 [K04354]
* PPP2R2B (105599971): serine/threonine-protein phosphatase 2A 55 kDa regulatory subunit B beta isoform isoform X1 [K04354]
* MYC (105588384): myc proto-oncogene protein [K04377]
* PPP2CB (105579128): serine/threonine-protein phosphatase 2A catalytic subunit beta isoform [K04382; EC 3.1.3.16]
* PPP2CA (105599769): serine/threonine-protein phosphatase 2A catalytic subunit alpha isoform isoform X1 [K04382; EC 3.1.3.16]
* STK3 (105586525): serine/threonine-protein kinase 3 isoform X1 [K04412]
* MAPK10 (105576775): mitogen-activated protein kinase 10 isoform X1 [K04440; EC 2.7.11.24]
* MAPK9 (105590417): mitogen-activated protein kinase 9 isoform X1 [K04440; EC 2.7.11.24]
* MAPK8 (105591436): mitogen-activated protein kinase 8 isoform X1 [K04440; EC 2.7.11.24]
* SMAD1 (105580754): mothers against decapentaplegic homolog 1 [K04676]
* RERE (105580907): arginine-glutamic acid dipeptide repeats protein [K05628]
* 105574978: LOW QUALITY PROTEIN: actin-like [K05692]
* 105577106: LOW QUALITY PROTEIN: actin, alpha skeletal muscle-like [K05692]
* ACTG1 (105588610): actin, cytoplasmic 2 [K05692]
* ACTB (105598339): actin, cytoplasmic 1 [K05692]
* PRKCI (105586057): protein kinase C iota type isoform X1 [K06069; EC 2.7.11.13]
* PALS1 (105582853): MAGUK p55 subfamily member 5 [K06091]
* PARD6B (105585386): partitioning defective protein 6 [K06093]
* PARD6A (105589504): partitioning defective protein 6 [K06093]
* PARD6G (105596518): partitioning defective protein 6 [K06093]
* LLGL2 (105577726): lethal(2) giant larvae protein [K06094]
* LLGL1 (105598214): lethal(2) giant larvae protein [K06094]
* MPDZ (105584051): multiple PDZ domain protein [K06095]
* CCNE1 (105578100): G1/S-specific cyclin-E1 isoform X1 [K06626]
* CCNE2 (105586495): G1/S-specific cyclin-E2 isoform X1 [K06626]
* YWHAE (105584325): 14-3-3 protein epsilon isoform X1 [K06630]
* MOB1B (105596208): MOB kinase activator 1 [K06685]
* MOB1A (105596852): MOB kinase activator 1 [K06685]
* LATS1 (105588820): serine/threonine-protein kinase LATS1 [K08791; EC 2.7.11.1]
* LATS2 (105591952): serine/threonine-protein kinase LATS2 isoform X1 [K08791; EC 2.7.11.1]
* 105573173: casein kinase I isoform epsilon-like [K08960; EC 2.7.11.1]
* TSHZ3 (105578106): teashirt [K09236]
* TSHZ2 (105585369): teashirt [K09236]
* TSHZ1 (105596479): teashirt [K09236]
* TEAD4 (105583078): transcriptional enhancer factor [K09448]
* TEAD3 (105592850): transcriptional enhancer factor [K09448]
* TEAD2 (105595280): transcriptional enhancer factor [K09448]
* TEAD1 (105595707): transcriptional enhancer factor [K09448]
* RASSF4 (105571550): Ras association domain-containing protein 2/4 [K09851]
* RASSF2 (105582117): Ras association domain-containing protein 2/4 [K09851]
* TP63 (105575199): tumor protein p63 [K10149]
* DLG1 (105575147): disks large homolog 1 isoform X1 [K12076]
* SCRIB (105581219): protein scribble [K16175]
* YWHAZ (105586543): 14-3-3 protein zeta/delta [K16197]
* YWHAQ (105587538): 14-3-3 protein theta isoform X1 [K16197]
* YWHAB (105588449): 14-3-3 protein beta/alpha [K16197]
* DCHS1 (105575038): protocadherin-16 isoform X1 [K16507]
* DCHS2 (105580681): protocadherin-23 isoform X1 [K16507]
* FAT4 (105595806): LOW QUALITY PROTEIN: protocadherin Fat 4 [K16669]
* LIX1L (105592865): LIX1-like protein [K16673]
* FJX1 (105586803): four-jointed box protein 1 [K16674]
* ZDHHC14 (105588883): probable palmitoyltransferase ZDHHC14 isoform X1 [K16675; EC 2.3.1.225]
* ZDHHC18 (105594921): palmitoyltransferase ZDHHC18 isoform X1 [K16675; EC 2.3.1.225]
* LPP (105575203): lipoma-prefererred partner [K16676]
* CRB1 (105574943): protein crumbs [K16681]
* CRB2 (105576302): protein crumbs [K16681]
* LIMD1 (105573586): LIM domain-containing protein [K16682]
* WTIP (105578238): LIM domain-containing protein [K16682]
* AJUBA (105598785): LIM domain-containing protein [K16682]
* NF2 (105575705): merlin isoform X1 [K16684]
* WWC1 (105581616): protein KIBRA [K16685]
* SAV1 (105586604): scaffold protein salvador [K16686]
* YAP1 (105591399): transcriptional coactivator YAP1 [K16687]
* DLG5 (105597375): discs large protein 5 [K24050]
